TRNA-queuosine biosynthesis in Hymenobacter amundsenii

Class: tRNA modification. Proteins placed by automatic annotation (unreviewed entries).

Member: tRNA-guanosine(34) preQ1 transglycosylase (EC 2.4.2.29). Genes: tgt (CDA63_07915, A0A246FLU7)
  7-aminomethyl-7-carbaguanine + guanosine(34) in tRNA = 7-aminomethyl-7-carbaguanosine(34) in tRNA + guanine [RHEA:24104]
Member: S-adenosylmethionine:tRNA ribosyltransferase-isomerase (EC 2.4.99.17). Genes: queA (CDA63_03470, A0A246FNX6), queA (CDA63_02705, A0A246FPM5)
  7-aminomethyl-7-carbaguanosine(34) in tRNA + S-adenosyl-L-methionine = epoxyqueuosine(34) in tRNA + adenine + L-methionine + 2 H(+) [RHEA:32155]
Member: epoxyqueuosine reductase (EC 1.17.99.6). Genes: queG (CDA63_12830, A0A246FJH7)
  epoxyqueuosine(34) in tRNA + AH2 = queuosine(34) in tRNA + A + H2O [RHEA:32159]
